IMP biosynthesis via de novo pathway in Chryseolinea serpens

Class: Purine metabolism. Proteins placed by automatic annotation (unreviewed entries).

Sub-pathway: IMP from 5-formamido-1-(5-phospho-D-ribosyl)imidazole-4-carboxamide
Step 1 of 1: IMP cyclohydrolase (EC 3.5.4.10); phosphoribosylaminoimidazolecarboxamide formyltransferase (EC 2.1.2.3). Genes: purH (SAMN04488109_2762, A0A1M5PA47)
  IMP + H2O = 5-formamido-1-(5-phospho-D-ribosyl)imidazole-4-carboxamide [RHEA:18445]
  (6R)-10-formyltetrahydrofolate + 5-amino-1-(5-phospho-beta-D-ribosyl)imidazole-4-carboxamide = 5-formamido-1-(5-phospho-D-ribosyl)imidazole-4-carboxamide + (6S)-5,6,7,8-tetrahydrofolate [RHEA:22192]

Sub-pathway: N(1)-(5-phospho-D-ribosyl)glycinamide from 5-phospho-alpha-D-ribose 1-diphosphate
Step 2 of 2: phosphoribosylamine--glycine ligase (EC 6.3.4.13). Genes: purD (SAMN04488109_5718, A0A1M5WI48)
  5-phospho-beta-D-ribosylamine + glycine + ATP = N(1)-(5-phospho-beta-D-ribosyl)glycinamide + ADP + phosphate + H(+) [RHEA:17453]

Sub-pathway: N(2)-formyl-N(1)-(5-phospho-D-ribosyl)glycinamide from N(1)-(5-phospho-D-ribosyl)glycinamide (10-formyl THF route)
Step 1 of 1: phosphoribosylglycinamide formyltransferase 1 (EC 2.1.2.2). Genes: purN (SAMN04488109_2752, A0A1M5P9L6)
  N(1)-(5-phospho-beta-D-ribosyl)glycinamide + (6R)-10-formyltetrahydrofolate = N(2)-formyl-N(1)-(5-phospho-beta-D-ribosyl)glycinamide + (6S)-5,6,7,8-tetrahydrofolate + H(+) [RHEA:15053]

Sub-pathway: 5-amino-1-(5-phospho-D-ribosyl)imidazole from N(2)-formyl-N(1)-(5-phospho-D-ribosyl)glycinamide
Step 1 of 2: phosphoribosylformylglycinamidine synthase (EC 6.3.5.3). Genes: purL (SAMN04488109_1386, A0A1M5LTB5)
  N(2)-formyl-N(1)-(5-phospho-beta-D-ribosyl)glycinamide + L-glutamine + ATP + H2O = 2-formamido-N(1)-(5-O-phospho-beta-D-ribosyl)acetamidine + L-glutamate + ADP + phosphate + H(+) [RHEA:17129]
Step 2 of 2: phosphoribosylformylglycinamidine cyclo-ligase (EC 6.3.3.1). Genes: SAMN04488109_6526 (A0A1M5XGB5)
  2-formamido-N(1)-(5-O-phospho-beta-D-ribosyl)acetamidine + ATP = 5-amino-1-(5-phospho-beta-D-ribosyl)imidazole + ADP + phosphate + H(+) [RHEA:23032]

Sub-pathway: 5-amino-1-(5-phospho-D-ribosyl)imidazole-4-carboxylate from 5-amino-1-(5-phospho-D-ribosyl)imidazole (N5-CAIR route)
Step 1 of 2: 5-(carboxyamino)imidazole ribonucleotide synthase (EC 6.3.4.18). Genes: purK (SAMN04488109_6662, A0A1M5XLS2)
  5-amino-1-(5-phospho-beta-D-ribosyl)imidazole + hydrogencarbonate + ATP = 5-carboxyamino-1-(5-phospho-D-ribosyl)imidazole + ADP + phosphate + 2 H(+) [RHEA:19317]
Step 2 of 2: 5-(carboxyamino)imidazole ribonucleotide mutase (EC 5.4.99.18). Genes: purE (SAMN04488109_6661, A0A1M5XJZ0)
  5-carboxyamino-1-(5-phospho-D-ribosyl)imidazole + H(+) = 5-amino-1-(5-phospho-D-ribosyl)imidazole-4-carboxylate [RHEA:13193]

Sub-pathway: 5-amino-1-(5-phospho-D-ribosyl)imidazole-4-carboxamide from 5-amino-1-(5-phospho-D-ribosyl)imidazole-4-carboxylate
Step 1 of 2: phosphoribosylaminoimidazolesuccinocarboxamide synthase (EC 6.3.2.6). Genes: purC (SAMN04488109_5348, A0A1M5VRS8)
  5-amino-1-(5-phospho-D-ribosyl)imidazole-4-carboxylate + L-aspartate + ATP = (2S)-2-[5-amino-1-(5-phospho-beta-D-ribosyl)imidazole-4-carboxamido]succinate + ADP + phosphate + 2 H(+) [RHEA:22628]
Step 2 of 2: adenylosuccinate lyase (EC 4.3.2.2). Genes: SAMN04488109_1444 (A0A1M5LWW9)
  (2S)-2-[5-amino-1-(5-phospho-beta-D-ribosyl)imidazole-4-carboxamido]succinate = 5-amino-1-(5-phospho-beta-D-ribosyl)imidazole-4-carboxamide + fumarate [RHEA:23920]
  N(6)-(1,2-dicarboxyethyl)-AMP = fumarate + AMP [RHEA:16853]
